# Bacillus cereus ATCC 14579

Carbohydrate-active enzymes of this genome, by CAZy family (locus or protein name [GenBank protein]).
Taxonomy ID: 226900
Lineage: cellular organisms; Bacteria; Bacillati; Bacillota; Bacilli; Caryophanales; Bacillaceae; Bacillus; Bacillus cereus group; Bacillus cereus
Glycoside Hydrolases (GH) in 32 proteins; GlycosylTransferases (GT) in 46 proteins; Carbohydrate Esterases (CE) in 12 proteins; Auxiliary Activitys (AA) in 2 proteins; Carbohydrate-Binding Modules (CBM) in 10 proteins

GH1
  BC3760 (probable fragment) [AAP10685.1]
GH4
  CelF (fragment) [CAB66321.1]
  BC5209 [AAP12074.1]
GH8
  chitosanase (BC2682) [AAP09638.1]
GH13
  BC1157 [AAP08144.1]
  BC0632 [AAP07649.1]
  BC3482 [AAP10417.1]
  BC0413 [AAP07453.1]
  oligo-α-1,6-glucosidase (BC4015) [AAP10934.1]
GH18
  exochitinase (BC3725) [AAP10651.1]
GH18+CBM2
  endochitinase (BC0429) [AAP07469.1]
GH23
  BC2461 [AAP09423.1]
  BC1660 [AAP08638.1]
  BC3699 [AAP10628.1]
GH25
  BC2271 [AAP09235.1]
  BC2822 [AAP09773.1]
  BC2600 [AAP09559.1]
  BCp0021 [AAP12365.1]
  BC3441 [AAP10376.1]
  BC3677 [AAP10606.1]
GH32
  BC0774 [AAP07765.1]
GH73
  BC0896 [AAP07883.1]
  BCp0016 [AAP12360.1]
  BC_2464 [AAP09426.1]
GH113
  BC_3251 [AAP10192.1]
GH170
  BC_0843 [AAP07830.1]
  BC_0805 [AAP07796.1]
  BC_0811 [AAP07802.1]
GT1
  BC2799 [AAP09752.1]
  BC2622 [AAP09581.1]
  BC2066 [AAP09035.1]
GT2
  BC5427 [AAP12289.1]
  BC3427 [AAP10362.1]
  BC1204 [AAP08189.1]
  BC5237 [AAP12101.1]
  BC5429 [AAP12291.1]
  BC5267 [AAP12131.1]
  BC2227 [AAP09193.1]
  BC1208 [AAP08193.1]
  BC1589 [AAP08568.1]
  BC5432 [AAP12294.1]
GT2+GT2
  BC0486 [AAP07524.1]
  BC0489 [AAP07527.1]
  BC1943 [AAP08914.1]
  BC3005 [AAP09952.1]
  BC3001 [AAP09948.1]
  BC3004 [AAP09951.1]
GT4
  BC1590 [AAP08569.1]
  BC5420 [AAP12282.1]
  BC1535 [AAP08515.1]
  BC5269 [AAP12133.1]
  BC4756 [AAP11661.1]
GT4+GT2
  BC0314 [AAP07360.1]
GT5
  BC4864 [AAP11764.1]
GT26
  BC2869 [AAP09818.1]
  BC5419 [AAP12281.1]
GT28
  BC4249 [AAP11164.1]
  BC3910 [AAP10831.1]
  BC3748 [AAP10674.1]
  BC0493 [AAP07531.1]
GT35
  BC4863 [AAP11763.1]
GT51
  BC0541 [AAP07562.1]
  BC1067 [AAP08054.1]
  BC1553 (probable fragment) [AAP08532.1]
  BC1455 [AAP08436.1]
  BC5375 [AAP12237.1]
  BC2281 [AAP09245.1]
GT119
  BC_3911 [AAP10832.1]
  BC_4155 [AAP11071.1]
  BC_3948 [AAP10868.1]
  BC_1203 [AAP08188.1]
GT121
  BC_1588 [AAP08567.1]
GTnc+GTnc
  BC3515 [AAP10449.1]
CE4
  BC3804 [AAP10727.1]
  peptidoglycan N-acetylglucosamine deacetylase (BC1960) [AAP08931.1]
  BC0467 [AAP07507.1]
  BC1768 [AAP08744.1]
  BC0171 [AAP07251.1]
  BC5204 [AAP12069.1]
  peptidoglycan N-acetylglucosamine deacetylase (BC1974) [AAP08945.1]
  BC2929 [AAP09878.1]
  peptidoglycan N-acetylglucosamine deacetylase (BC3618) [AAP10549.1]
  BC3146 [AAP10088.1]
CE9
  BC4055 [AAP10974.1]
CE14
  diacetylchitobiose deacetylase (BshB; BcZBP; BC1534) [AAP08514.1]
AA10
  BC2827 [AAP09778.1]
AA10+CBM5
  BC2798 [AAP09751.1]
CBM5
  BC3237 [AAP10179.1]
CBM32
  BC2422 [AAP09385.1]
CBM34+GH13
  BC4014 [AAP10933.1]
CBM41+CBM48+GH13
  BC2734 [AAP09688.1]
CBM48+GH13
  BC4867 [AAP11766.1]
CBM50
  BC_4420 [AAP11333.1]
CBM50+CBM50+GH18
  BC3607 [AAP10540.1]